# Autophagy - other - Chelonia mydas (green sea turtle)
KEGG pathway cmy04136
Organism: Chelonia mydas (green sea turtle) (Eukaryotes > Animals > Reptiles > Testudines)
Projected from a reference pathway through KEGG orthologs, so not all of it need apply to this organism.
Class: Cellular Processes > Transport and catabolism

[Interactions and regulation (reference wiring, genes placed by orthology)]
* RPTOR binds MTOR.
* MTOR binds MLST8.
* The complex of RPTOR + MTOR + MLST8 inhibits the complex of ULK2 + ATG13 + ATG101 by phosphorylation.
* The complex of RPTOR + MTOR + MLST8 activates IGBP1.
* IGBP1 activates PPP2CB/PPP2CA.
* PPP2CB/PPP2CA inhibits the complex of ULK2 + ATG13 + ATG101 by dephosphorylation.
* ULK2 activates ATG13.
* ATG13 binds ATG101.
* PIK3C3 activates 1-Phosphatidyl-D-myo-inositol by phosphorylation.
* ATG10 activates ATG12.
* ATG5 binds ATG12.
* ATG16L1 binds the complex of ATG12 + ATG5.
* The complex of ATG16L1 + ATG12 + ATG5 indirectly activates GABARAPL2/102944349 [GABARAP].
* The complex of ATG16L1 + ATG12 + ATG5 activates ATG3.
* ATG3 activates GABARAPL2/102944349 [GABARAP].
* ATG4B group (ATG4B, ATG4D, ATG4C, ATG4A) activates GABARAPL2/102944349 [GABARAP].
* ATG4B group inhibits the complex of GABARAPL2/102944349 [GABARAP] + Phosphatidylethanolamine.
* ATG7 activates ATG12 and GABARAPL2/102944349 [GABARAP].

[Genes]
* PIK3C3 (102940165): phosphatidylinositol 3-kinase catalytic subunit type 3 isoform X1 [K00914; EC 2.7.1.137]
* PPP2CB (102945505): serine/threonine-protein phosphatase 2A catalytic subunit beta isoform isoform X1 [K04382; EC 3.1.3.16]
* PPP2CA (122461304): serine/threonine-protein phosphatase 2A catalytic subunit alpha isoform [K04382; EC 3.1.3.16]
* MTOR (102947284): serine\/threonine-protein kinase mTOR isoform X5 [K07203; EC 2.7.11.1]
* RPTOR (102940371): regulatory associated protein of mTOR [K07204]
* MLST8 (102941169): target of rapamycin complex subunit LST8 [K08266]
* ULK2 (102934546): serine\/threonine-protein kinase ULK2 isoform X1 [K08269; EC 2.7.11.1]
* ATG13 (102938061): autophagy-related protein 13 isoform X9 [K08331]
* PIK3R4 (102939377): phosphoinositide 3-kinase regulatory subunit 4 isoform X1 [K08333; EC 2.7.11.1]
* BECN1 (102935219): beclin-1 isoform X1 [K08334]
* ATG12 (102945931): ubiquitin-like protein ATG12 [K08336]
* ATG7 (102934466): ubiquitin-like modifier-activating enzyme ATG7 isoform X1 [K08337]
* ATG5 (102942544): autophagy protein 5 isoform X4 [K08339]
* 102944349: gamma-aminobutyric acid receptor-associated protein-like 1 [K08341]
* GABARAPL2 (102946635): gamma-aminobutyric acid receptor-associated protein-like 2 isoform X1 [K08341]
* ATG4B (102930660): cysteine protease ATG4B isoform X1 [K08342; EC 3.4.22.-]
* ATG4D (102933774): cysteine protease ATG4D [K08342; EC 3.4.22.-]
* ATG4C (102934616): cysteine protease ATG4C isoform X1 [K08342; EC 3.4.22.-]
* ATG4A (102942010): cysteine protease ATG4A isoform X1 [K08342; EC 3.4.22.-]
* ATG3 (102941413): ubiquitin-like-conjugating enzyme ATG3 isoform X1 [K08343]
* IGBP1 (102933088): immunoglobulin-binding protein 1 [K17606]
* ATG10 (102944406): ubiquitin-like-conjugating enzyme ATG10 isoform X1 [K17888]
* ATG16L1 (102935049): autophagy-related protein 16-1 isoform X2 [K17890]
* ATG2B (102935327): autophagy-related protein 2 homolog B isoform X1 [K17906]
* ATG2A (102936767): autophagy-related protein 2 homolog A isoform X1 [K17906]
* ATG9A (102933906): autophagy-related protein 9A [K17907]
* WIPI2 (102936050): WD repeat domain phosphoinositide-interacting protein 2 isoform X1 [K17908]
* WIPI1 (102939770): WD repeat domain phosphoinositide-interacting protein 1 isoform X1 [K17908]
* ATG101 (102936447): autophagy-related protein 101 [K19730]
